A KEGG organism pathway
Organism: Anopheles coustani (Eukaryotes > Animals > Insects > Diptera)
Derived from the reference map by orthology, which does not show that the pathway is active here.
Only part of this genome's gene assignments is listed here.

[Reactions]
2-Oxo-3-hydroxy-4-phosphobutanoate <=> O-Phospho-4-hydroxy-L-threonine. O-Phospho-4-hydroxy-L-threonine + 2-Oxoglutarate <=> 2-Oxo-3-hydroxy-4-phosphobutanoate + L-Glutamate (R05085, EC 2.6.1.52). Catalysed by phosphoserine aminotransferase: 131260892.
Pyridoxine phosphate => Pyridoxal phosphate. Pyridoxine phosphate + Oxygen <=> Hydrogen peroxide + Pyridoxal phosphate (R00278, EC 1.4.3.5). Catalysed by pyridoxamine 5'-phosphate oxidase: 131271629.
Pyridoxal => Pyridoxal phosphate. ATP + Pyridoxal <=> ADP + Pyridoxal phosphate (R00174, EC 2.7.1.35). Catalysed by pyridoxine kinase: 131262992.
Pyridoxal phosphate => Pyridoxal. Pyridoxal phosphate + H2O <=> Pyridoxal + Orthophosphate (R00173, EC 3.1.3.74). Catalysed by pyridoxal phosphate phosphatase PHOSPHO2: 131261371.
Pyridoxine <=> Pyridoxal. Pyridoxine + Oxygen <=> Pyridoxal + Hydrogen peroxide (R01711, EC 1.4.3.5). Catalysed by pyridoxamine 5'-phosphate oxidase: 131271629.
Pyridoxine => Pyridoxine phosphate. ATP + Pyridoxine <=> ADP + Pyridoxine phosphate (R01909, EC 2.7.1.35). Catalysed by pyridoxine kinase: 131262992.
Pyridoxine phosphate => Pyridoxine. Pyridoxine + Orthophosphate <=> Pyridoxine phosphate + H2O (R01911, EC 3.1.3.74). Catalysed by pyridoxal phosphate phosphatase PHOSPHO2: 131261371.
Pyridoxamine phosphate => Pyridoxal phosphate. Pyridoxamine phosphate + H2O + Oxygen <=> Pyridoxal phosphate + Ammonia + Hydrogen peroxide (R00277, EC 1.4.3.5). Catalysed by pyridoxamine 5'-phosphate oxidase: 131271629.
Pyridoxamine <=> Pyridoxal. Pyridoxamine + H2O + Oxygen <=> Pyridoxal + Ammonia + Hydrogen peroxide (R01710, EC 1.4.3.5). Catalysed by pyridoxamine 5'-phosphate oxidase: 131271629.
Pyridoxamine => Pyridoxamine phosphate. ATP + Pyridoxamine <=> ADP + Pyridoxamine phosphate (R02493, EC 2.7.1.35). Catalysed by pyridoxine kinase: 131262992.
Pyridoxamine phosphate => Pyridoxamine. Pyridoxamine + Orthophosphate <=> Pyridoxamine phosphate + H2O (R02494, EC 3.1.3.74). Catalysed by pyridoxal phosphate phosphatase PHOSPHO2: 131261371.

Name of this pathway: Vitamin B6 metabolism - Anopheles coustani
KEGG pathway acos00750
Class: Metabolism > Metabolism of cofactors and vitamins
